Pathway: Phenylalanine, tyrosine and tryptophan biosynthesis - Ornithinimicrobium avium
KEGG pathway orn00400
Organism: Ornithinimicrobium avium (Prokaryotes > Bacteria > Actinomycetota > Ornithinimicrobium)
Genes are placed on KEGG's reference pathway by orthology. The organism may not use every step.
Only part of this genome's gene assignments is listed here.
Class: Metabolism > Amino acid metabolism

Shikimate pathway, phosphoenolpyruvate + erythrose-4P => chorismate (module M00022, partly present)
Step 1: Phosphoenolpyruvate + D-Erythrose 4-phosphate => 2-Dehydro-3-deoxy-D-arabino-heptonate 7-phosphate. Phosphoenolpyruvate + D-Erythrose 4-phosphate + H2O <=> 2-Dehydro-3-deoxy-D-arabino-heptonate 7-phosphate + Orthophosphate (R01826, EC 2.5.1.54). Catalysed by 3-deoxy-7-phosphoheptulonate synthase: DV701_05135, DV701_15320.
Step 2: 2-Dehydro-3-deoxy-D-arabino-heptonate 7-phosphate => 3-Dehydroquinate. 2-Dehydro-3-deoxy-D-arabino-heptonate 7-phosphate <=> 3-Dehydroquinate + Orthophosphate (R03083, EC 4.2.3.4). Catalysed by 3-dehydroquinate synthase: DV701_01930.
Step 3: 3-Dehydroquinate <=> 3-Dehydroshikimate. 3-Dehydroquinate <=> 3-Dehydroshikimate + H2O (R03084, EC 4.2.1.10). Catalysed by 3-dehydroquinate dehydratase II: aroQ (DV701_04990).
Step 4: 3-Dehydroshikimate <=> Shikimate. Reaction R02413.
Step 5: Shikimate => Shikimate 3-phosphate. ATP + Shikimate <=> ADP + Shikimate 3-phosphate (R02412, EC 2.7.1.71). Catalysed by shikimate kinase: DV701_01925.
Step 6: Shikimate 3-phosphate <=> 5-O-(1-Carboxyvinyl)-3-phosphoshikimate. Phosphoenolpyruvate + Shikimate 3-phosphate <=> Orthophosphate + 5-O-(1-Carboxyvinyl)-3-phosphoshikimate (R03460, EC 2.5.1.19). Catalysed by 3-phosphoshikimate 1-carboxyvinyltransferase: aroA (DV701_17530).
Step 7: 5-O-(1-Carboxyvinyl)-3-phosphoshikimate => Chorismate. 5-O-(1-Carboxyvinyl)-3-phosphoshikimate <=> Chorismate + Orthophosphate (R01714, EC 4.2.3.5). Catalysed by chorismate synthase: DV701_01920.

Tryptophan biosynthesis, chorismate => tryptophan (module M00023, partly present)
Step 1: Chorismate => Anthranilate. Reaction R00985 or R00986.
Step 2: Anthranilate <=> N-(5-Phospho-D-ribosyl)anthranilate. N-(5-Phospho-D-ribosyl)anthranilate + Diphosphate <=> Anthranilate + 5-Phospho-alpha-D-ribose 1-diphosphate (R01073, EC 2.4.2.18). Catalysed by anthranilate phosphoribosyltransferase: trpD (DV701_05210).
Step 3: N-(5-Phospho-D-ribosyl)anthranilate <=> 1-(2-Carboxyphenylamino)-1-deoxy-D-ribulose 5-phosphate (R03509, EC 5.3.1.24). Catalysed by phosphoribosyl isomerase A: DV701_01700.
Step 4: 1-(2-Carboxyphenylamino)-1-deoxy-D-ribulose 5-phosphate <=> Indoleglycerol phosphate. 1-(2-Carboxyphenylamino)-1-deoxy-D-ribulose 5-phosphate <=> Indoleglycerol phosphate + CO2 + H2O (R03508, EC 4.1.1.48). Catalysed by indole-3-glycerol phosphate synthase: DV701_02110.
Step 5: Indoleglycerol phosphate <=> L-Tryptophan. L-Serine + Indoleglycerol phosphate <=> L-Tryptophan + D-Glyceraldehyde 3-phosphate + H2O (R02722, EC 4.2.1.20). Catalysed by tryptophan synthase alpha chain: DV701_02120; tryptophan synthase beta chain: trpB (DV701_02115).

Phenylalanine biosynthesis, chorismate => phenylpyruvate => phenylalanine (module M00024, partly present)
Step 1: Chorismate <=> Prephenate (R01715, EC 5.4.99.5). Catalysed by chorismate mutase / prephenate dehydrogenase: DV701_07180.
Step 2: Prephenate => Phenylpyruvate. Prephenate <=> Phenylpyruvate + H2O + CO2 (R01373, EC 4.2.1.51). Catalysed by prephenate dehydratase: DV701_15640.
Step 3: Phenylpyruvate <=> L-Phenylalanine. L-Phenylalanine + 2-Oxoglutarate <=> Phenylpyruvate + L-Glutamate (R00694, EC 2.6.1.1, 2.6.1.9). Catalysed by aspartate aminotransferase: DV701_09325, DV701_11875, DV701_16790; histidinol-phosphate aminotransferase: hisC (DV701_03260), hisC (DV701_09585).

Tyrosine biosynthesis, chorismate => HPP => tyrosine (module M00025, partly present)
Step 1: Chorismate <=> Prephenate. Reaction R01715 (DV701_07180), as in step 1 of module M00024.
Step 2: Prephenate <=> 3-(4-Hydroxyphenyl)pyruvate. Prephenate + NAD+ <=> 3-(4-Hydroxyphenyl)pyruvate + CO2 + NADH + H+ (R01728, EC 1.3.1.12). Catalysed by chorismate mutase / prephenate dehydrogenase: DV701_07180.
Step 3: 3-(4-Hydroxyphenyl)pyruvate <=> L-Tyrosine. L-Tyrosine + 2-Oxoglutarate <=> 3-(4-Hydroxyphenyl)pyruvate + L-Glutamate (R00734, EC 2.6.1.1, 2.6.1.9). Catalysed by aspartate aminotransferase: DV701_09325, DV701_11875, DV701_16790; histidinol-phosphate aminotransferase: hisC.

Further reactions
* L-Arogenate => L-Phenylalanine. L-Arogenate <=> L-Phenylalanine + H2O + CO2 (R00691, EC 4.2.1.51). Catalysed by prephenate dehydratase: DV701_15640.
* Indoleglycerol phosphate <=> Indole. Indoleglycerol phosphate <=> Indole + D-Glyceraldehyde 3-phosphate (R02340, EC 4.2.1.20). Catalysed by tryptophan synthase alpha chain: DV701_02120; tryptophan synthase beta chain: trpB.
* Indole => L-Tryptophan. L-Serine + Indole <=> L-Tryptophan + H2O (R00674, EC 4.2.1.20). Catalysed by tryptophan synthase alpha chain: DV701_02120; tryptophan synthase beta chain: trpB.
